# Fanconi anemia pathway - Malassezia restricta
KEGG pathway mrt03460
Organism: Malassezia restricta (Eukaryotes > Fungi > Basidiomycetes > Malasseziomycetes)
Genes are placed on KEGG's reference pathway by orthology. The organism may not use every step.
Class: Genetic Information Processing > Replication and repair

The Fanconi anemia pathway is required for the efficient repair of damaged DNA, especially interstrand cross-links (ICLs). DNA ICL is directly recognized by FANCM and associated proteins, that recruit the FA core complex. The FA core complex monoubiquitinates FANCD2 and FANCI. The monoubiquitinated FANCD2/FANCI becomes an active form and interacts with a series of DNA repair proteins and facilitates downstream repair pathways. Fanconi anemia is caused by mutations in one of at least 13 FA genes and is characterized by congenital growth abnormalities, bone marrow failure and cancer predisposition.

Interactions and regulation (reference wiring, genes placed by orthology)
MRET_0315 [TELO2] activates MRET_3033 [ATR].
The complex of MRET_2580 [RMI1] + MRET_4194 [TOP3] binds MRET_3532 [RFA1]/MRET_0351 [RFA2]/MRET_1327 [RPA3].
MRET_3539 [BRCA2] activates MRET_0325 [RAD51].
MRET_3494 [FAN1] activates the complex of MRET_0780 [MLH1] + MRET_0423 [PMS2].

Genes
MRET_3033: serine/threonine-protein kinase ATR [K06640; EC 2.7.11.1]
MRET_0315: telomere length regulation protein [K11137]
MRET_2948: WD repeat protein 48 [K15361]
MRET_3539: breast cancer 2 susceptibility protein [K08775]
MRET_0325: DNA repair protein RAD51 [K04482]
MRET_3494: fanconi-associated nuclease 1 [K15363; EC 3.1.21.-, 3.1.4.1]
MRET_0780: DNA mismatch repair protein MLH1 [K08734]
MRET_0423: ATP-binding protein required for mismatch repair [K10858]
MRET_4316: DNA repair protein REV1 [K03515; EC 2.7.7.-]
MRET_1227: DNA polymerase zeta [K02350; EC 2.7.7.7]
MRET_2896: DNA polymerase eta [K03509; EC 2.7.7.7]
MRET_3800: DNA polymerase kappa [K03511; EC 2.7.7.7]
MRET_2580: RecQ-mediated genome instability protein 1 [K10990]
MRET_4194: DNA topoisomerase III [K03165; EC 5.6.2.1]
MRET_3532: replication factor A1 [K07466]
MRET_0351: replication factor A2 [K10739]
MRET_1327: replication factor A3 [K10740]
MRET_0875: crossover junction endonuclease MUS81 [K08991; EC 3.1.22.-]
MRET_4047: DNA excision repair protein ERCC-4 [K10848; EC 3.1.-.-]
MRET_0777: DNA excision repair protein ERCC-1 [K10849]
MRET_3054: structure-specific endonuclease subunit SLX1 [K15078; EC 3.6.1.-]
